Pathway: Propanoate metabolism - Xanthomonas axonopodis Xac29-1
KEGG pathway xao00640
Organism: Xanthomonas axonopodis Xac29-1 (Prokaryotes > Bacteria > other Gammaproteobacteria > Xanthomonas)
The steps and any description are KEGG's general ones. This genome's genes are matched to them by orthology.
Class: Metabolism > Carbohydrate metabolism

Methylcitrate cycle (module M00982, complete in this genome)
1) Oxaloacetate + Propanoyl-CoA <=> 2-Methylcitrate. 2-Methylcitrate + CoA <=> Propanoyl-CoA + Oxaloacetate + H2O (R00931, EC 2.3.3.5). Catalysed by 2-methylcitrate synthase: XAC29_05715.
2) 2-Methylcitrate => 2-Methyl-trans-aconitate. 2-Methylcitrate <=> 2-Methyl-trans-aconitate + H2O (R11263, EC 4.2.1.117). Catalysed by 2-methylcitrate dehydratase (2-methyl-trans-aconitate forming): acnA (XAC29_05720).
3) 2-Methyl-trans-aconitate <=> (Z)-But-2-ene-1,2,3-tricarboxylate (R11264, EC 5.3.3.-). Catalysed by 2-methylaconitate isomerase: XAC29_05740.
4) (Z)-But-2-ene-1,2,3-tricarboxylate <=> (2S,3R)-3-Hydroxybutane-1,2,3-tricarboxylate. (2S,3R)-3-Hydroxybutane-1,2,3-tricarboxylate <=> (Z)-But-2-ene-1,2,3-tricarboxylate + H2O (R04425, EC 4.2.1.99). Catalysed by aconitate hydratase 2 / 2-methylisocitrate dehydratase: XAC29_09515; aconitate hydratase A / 2-methylisocitrate dehydratase: XAC29_09500.
5) (2S,3R)-3-Hydroxybutane-1,2,3-tricarboxylate <=> Succinate. (2S,3R)-3-Hydroxybutane-1,2,3-tricarboxylate <=> Pyruvate + Succinate (R00409, EC 4.1.3.30). Catalysed by isocitrate/methylisocitrate lyase: XAC29_01320; methylisocitrate lyase: prpB (XAC29_05710).
6) Succinate => Fumarate. Quinone + Succinate <=> Hydroquinone + Fumarate (R02164, EC 1.3.5.1). Catalysed by succinate dehydrogenase flavoprotein subunit: sdhA (XAC29_10500); succinate dehydrogenase iron-sulfur subunit: sdhB (XAC29_10510).
7) Fumarate => (S)-Malate. (S)-Malate <=> Fumarate + H2O (R01082, EC 4.2.1.2). Catalysed by fumarate hydratase, class I: XAC29_07365; fumarate hydratase, class II: fumC (XAC29_07780).
8) (S)-Malate => Oxaloacetate. (S)-Malate + NAD+ <=> Oxaloacetate + NADH + H+ (R00342, EC 1.1.1.37). Catalysed by malate dehydrogenase: XAC29_05090.

Further reactions
- Propenoyl-CoA <=> 3-Hydroxypropionyl-CoA. 3-Hydroxypropionyl-CoA <=> Propenoyl-CoA + H2O (R03045, EC 4.2.1.17). Catalysed by 3-hydroxyacyl-CoA dehydrogenase / enoyl-CoA hydratase / 3-hydroxybutyryl-CoA epimerase: XAC29_06645.
- 3-Oxopropanoate => Acetyl-CoA. 3-Oxopropanoate + CoA + NAD+ <=> Acetyl-CoA + CO2 + NADH + H+ (R00705, EC 1.2.1.18, 1.2.1.27). Catalysed by malonate-semialdehyde dehydrogenase (acetylating) / methylmalonate-semialdehyde dehydrogenase: XAC29_06615.
- 3-Oxopropanoate => Acetyl-CoA. 3-Oxopropanoate + CoA + NADP+ <=> Acetyl-CoA + CO2 + NADPH + H+ (R00706, EC 1.2.1.18). Catalysed by malonate-semialdehyde dehydrogenase (acetylating) / methylmalonate-semialdehyde dehydrogenase: XAC29_06615.
- Propanoyl-CoA <=> Propionyladenylate. Propionyladenylate + CoA <=> AMP + Propanoyl-CoA (R00926, EC 6.2.1.1). Catalysed by acetyl-CoA synthetase: XAC29_21040.
- Propionyladenylate <=> Propanoate. ATP + Propanoate <=> Diphosphate + Propionyladenylate (R01354, EC 6.2.1.1). Catalysed by acetyl-CoA synthetase: XAC29_21040.
- Thiamin diphosphate + 2-Oxobutanoate => 2-(alpha-Hydroxypropyl)thiamine diphosphate. 2-Oxobutanoate + Thiamin diphosphate <=> 2-(alpha-Hydroxypropyl)thiamine diphosphate + CO2 (R10996, EC 1.2.4.4). Catalysed by 2-oxoisovalerate dehydrogenase E1 component subunit alpha: XAC29_02280; 2-oxoisovalerate dehydrogenase E1 component subunit beta: XAC29_02275.
- 2-(alpha-Hydroxypropyl)thiamine diphosphate + Enzyme N6-(lipoyl)lysine <=> Enzyme N6-(S-propyldihydrolipoyl)lysine + Thiamin diphosphate (R10997, EC 1.2.4.4). Catalysed by 2-oxoisovalerate dehydrogenase E1 component subunit alpha: XAC29_02280; 2-oxoisovalerate dehydrogenase E1 component subunit beta: XAC29_02275.
- Enzyme N6-(S-propyldihydrolipoyl)lysine => Enzyme N6-(dihydrolipoyl)lysine + Propanoyl-CoA. Propanoyl-CoA + Enzyme N6-(dihydrolipoyl)lysine <=> CoA + Enzyme N6-(S-propyldihydrolipoyl)lysine (R10998, EC 2.3.1.168). Catalysed by 2-oxoisovalerate dehydrogenase E2 component (dihydrolipoyl transacylase): XAC29_02265.
- Enzyme N6-(dihydrolipoyl)lysine => Enzyme N6-(lipoyl)lysine. Enzyme N6-(dihydrolipoyl)lysine + NAD+ <=> Enzyme N6-(lipoyl)lysine + NADH + H+ (R07618, EC 1.8.1.4). Catalysed by dihydrolipoyl dehydrogenase: XAC29_07735, XAC29_18625.
- 3-Oxopropanoate <=> beta-Alanine. L-Alanine + 3-Oxopropanoate <=> Pyruvate + beta-Alanine (R00907, EC 2.6.1.18). Catalysed by beta-alanine--pyruvate transaminase: XAC29_12635.
- Acetyl-CoA => Malonyl-CoA. ATP + Acetyl-CoA + HCO3- <=> ADP + Orthophosphate + Malonyl-CoA (R00742, EC 6.4.1.2). Catalysed by acetyl-CoA carboxylase, biotin carboxylase subunit: XAC29_02695; acetyl-CoA carboxylase carboxyl transferase subunit alpha: XAC29_07095; acetyl-CoA carboxylase carboxyl transferase subunit beta: XAC29_13840; acetyl-CoA carboxylase biotin carboxyl carrier protein: XAC29_02705.
- (S)-Methylmalonate semialdehyde => Propanoyl-CoA. (S)-Methylmalonate semialdehyde + CoA + NAD+ <=> Propanoyl-CoA + CO2 + NADH + H+ (R00935, EC 1.2.1.27). Catalysed by malonate-semialdehyde dehydrogenase (acetylating) / methylmalonate-semialdehyde dehydrogenase: XAC29_06615.
- Succinate <=> Succinyl-CoA. ATP + Succinate + CoA <=> ADP + Orthophosphate + Succinyl-CoA (R00405, EC 6.2.1.5). Catalysed by succinyl-CoA synthetase alpha subunit: XAC29_16480; succinyl-CoA synthetase beta subunit: sucC (XAC29_16485).

Compounds on the reference map, across all species
Acetyl-CoA; Oxaloacetate; Succinate; Thiamin diphosphate; Malonyl-CoA; Succinyl-CoA; beta-Alanine; Propanoyl-CoA; 2-Oxobutanoate; Glycerone phosphate; Propanoate; (S)-Lactate; 3-Oxopropanoate; (S)-Lactaldehyde; Propanal; Acrylic acid; Methylglyoxal; Propane-1,2-diol; (S)-Methylmalonyl-CoA; Propynoate; Lactoyl-CoA; Propenoyl-CoA; 3-Hydroxypropanoate; (R)-Methylmalonyl-CoA; Methylmalonate; 2-Methylcitrate; beta-Alanyl-CoA; Propanoyl phosphate; (Z)-But-2-ene-1,2,3-tricarboxylate; (2S,3R)-3-Hydroxybutane-1,2,3-tricarboxylate; Hydroxyacetone; 3-Hydroxypropionyl-CoA; Propane-1-ol; Propionyladenylate; 2-Hydroxybutanoic acid; 3-Oxopropionyl-CoA; (S)-Methylmalonate semialdehyde; Enzyme N6-(lipoyl)lysine; Enzyme N6-(dihydrolipoyl)lysine; 2-(alpha-Hydroxypropyl)thiamine diphosphate; Enzyme N6-(S-propyldihydrolipoyl)lysine; 2-Methyl-trans-aconitate

Modules complete in this genome
- Methylcitrate cycle (M00982)

Related pathways
- Glycolysis / Gluconeogenesis; Citrate cycle (TCA cycle); Glycine, serine and threonine metabolism; Cysteine and methionine metabolism; Valine, leucine and isoleucine degradation; beta-Alanine metabolism; Pyruvate metabolism; C5-Branched dibasic acid metabolism; Pantothenate and CoA biosynthesis
